Chloroalkane and chloroalkene degradation - Serratia sarumanii
KEGG pathway ssar00625
Organism: Serratia sarumanii (Prokaryotes > Bacteria > Enterobacteria > Serratia)
Genes are placed on KEGG's reference pathway by orthology. The organism may not use every step.
Only part of this genome's gene assignments is listed here.
Class: Metabolism > Xenobiotics biodegradation and metabolism

Reactions:
trans-3-Chloro-2-propene-1-ol => trans-3-Chloroallyl aldehyde. trans-3-Chloro-2-propene-1-ol + NAD+ <=> trans-3-Chloroallyl aldehyde + NADH + H+ (R05233, EC 1.1.1.1). Catalysed by S-(hydroxymethyl)glutathione dehydrogenase / alcohol dehydrogenase: SSARUM_001487; acetaldehyde dehydrogenase / alcohol dehydrogenase: adhE (SSARUM_002629); alcohol dehydrogenase, propanol-preferring: adhP (SSARUM_002314).
cis-3-Chloro-2-propene-1-ol => cis-3-Chloroallyl aldehyde. cis-3-Chloro-2-propene-1-ol + NAD+ <=> cis-3-Chloroallyl aldehyde + NADH + H+ (R05234, EC 1.1.1.1). Catalysed by S-(hydroxymethyl)glutathione dehydrogenase / alcohol dehydrogenase: SSARUM_001487; acetaldehyde dehydrogenase / alcohol dehydrogenase: adhE; alcohol dehydrogenase, propanol-preferring: adhP.
